Organism: Pandoraea oxalativorans. Proteins placed by automatic annotation (unreviewed entries).

Other members. Genes: MB84_16855 (A0A0E3U7E2)

Pathway: UDP-alpha-D-xylose biosynthesis (nucleotide-sugar biosynthesis) in Pandoraea oxalativorans.
